Acetyl-CoA biosynthesis in Bradyrhizobium centrolobii

Class: Metabolic intermediate biosynthesis. Proteins placed by automatic annotation (unreviewed entries).

Sub-pathway: acetyl-CoA from acetate
Step 1 of 2: acetate kinase (EC 2.7.2.1). Genes: ackA (AYJ54_26070, A0A176YE48), ackA (AYJ54_08180, A0A176YVU4)
  acetate + ATP = acetyl phosphate + ADP [RHEA:11352]
